# Sec14l4
Organism: Mus musculus (translated from human by orthology)
Identifier: Q8R0F9
Protein name: SEC14-like protein 4

Regulation collected from pathway and interaction resources:
- Hif1a (Hypoxia-inducible factor 1-alpha) regulates transcription of Sec14l4 [HTRIdb; PMID 19828020]
- Binding partners, no direction known: Ushbp1 [HuRI, IntAct; PMID 25416956, 32296183]